Path2Models BMID000000141095: D-Glutamine and D-glutamate metabolism
Organism: Trypanosoma cruzi (strain CL Brener)
3 reactions and 4 genes.
The model assigns no subsystems; reactions are grouped by the KEGG pathway of their KEGG reaction, so a group may be only a fragment of its pathway. Arrows are two-way because the pipeline did not curate directions.

1. L-Glutamine amidohydrolase (MNXR32746_i), EC 1.4.1.13, 1.4.7.1, 3.5.1.2, 3.5.1.38, 4.3.3.6, 6.3.5.4, 6.3.5.5
   H2O + L-glutamine zwitterion ⇌ NH4(+) + L-glutamate  (intracellular)
   Genes: 503405_10 or 508175_370

2. L-Glutamate:NADP+ oxidoreductase (deaminating) (MNXR33333_i), EC 1.4.1.13, 1.4.1.2, 1.4.1.3, 1.4.1.4
   H2O + NADP(+) + L-glutamate ⇌ H(+) + NH4(+) + 2-oxoglutarate + NADPH  (intracellular)
   Genes: 507875_20 or 508111_30

3. L-glutamate:NAD+ oxidoreductase (deaminating) (MNXR32818_i), EC 1.4.1.2, 1.4.1.3, 1.4.1.4
   H2O + NAD(+) + L-glutamate ⇌ H(+) + NADH(2-) + NH4(+) + 2-oxoglutarate  (intracellular)
   Genes: 507875_20 or 508111_30